L-ascorbate biosynthesis I (L-galactose pathway)

Organism: Zea mays M162W
Source: MaizeGDB_E2P2_M162W E2P2 pathway table (computationally predicted pathway/genome database)

Identifier: PWY-882
Synonyms: vitamin C biosynthesis; ascorbic acid biosynthesis; L-ascorbic acid biosynthesis I; Smirnoff-Wheeler pathway
Pathway class: Ascorbate Biosynthesis
Evidence in the reference record: computational

Summary (from the reference record of this pathway):
Ascorbate (vitamin C) is an important antioxidant and an enzyme cofactor. Higher plants and higher animals (but not humans) can synthesize ascorbate. Plants provide the major dietary vitamin C source for humans. The plant ascorbate biosynthesis pathways have only been recently proposed. They differ from what was found in mammals. About the different routes of ascorbate biosynthesis in plants: The existence of alternative routes in plants and the contribution of each route to ascorbate biosynthesis in vivo have been under debate. Wheeler et al originally proposed a so called linear L-galactose pathway (depicted here) that will require PMI (phosphomannose isomerase), PMM (phosphomannomutase) and VTC1 (GDP-D-mannose pyrophosphorylase) among the others [PMID 9620799]. The failure of detecting PMI activity in many plants in the past has prompted the search for alternative routes and the subsequent proposal of the L-gulose pathway (see L-ascorbate biosynthesis II (plants, L-gulose pathway)) [PMID 12954627], VTC2 cycle (see VTC2 cycle) [PMID 17485667], and extended VTC2 cycle (see extended VTC2 cycle) [PMID 17950389]. However, the recent detection of PMI activity in Arabidopsis, the lower ascorbate contents observed in a PMI silencing line of tobacco, and conversely the higher ascorbate contents obtained in a PMI over-expressing line, and the lower ascorbate levels in the Arabidopsis VTC1 mutants all argue in favor of the linear L-galactose pathway (reviewed in [PMID 18824398]). Another controversial is on VTC2/VTC5. Two activities of VTC2 have been reported, GDP-L-galactose phosphorylase and GDP-L-galactose: hexose-1-P guanylyltransferase. One study suggested the major activity of VTC2 being the guanylyltransferase activity [PMID 17485667], whereas another study suggested phosphorylase being the major activity of VTC2 [PMID 17462988]. The guanylyltransferase activity is critical for the VTC2 cycle and the extended VTC2 cycle. Nonetheless, both activities lead to the formation of L-galactose-1-P, an intermediate in the L-galactose pathway. Arabidopsis double mutants of VTC2/VTC5 are seedling lethal, which can be rescued by supplementation with L-galactose [PMID 17877701]. It demonstrates that the L-galactose pathway is a critical source of ascorbate, at least in Arabidopsis. The extended VTC2 cycle, includes an extra yet unidentified enzyme in comparison with the VTC2 cycle. The putative GDP-D-mannose 2"-epimerase catalyzes the reversible conversion of GDP-D-glucose to GDP-D-mannose. GDP-D-glucose, that can be formed by VTC2, strongly inhibits the GDP-D-mannose 3",5"-epimerase, another enzyme in the VTC2 cycle. Thus, the conversion of the "toxic" GDP-D-glucose by the extended VTC2 cycle puts the pathway in favor over the original VTC2 cycle (reviewed in [PMID 17950389]). In addition, the extended VTC2 cycle can make direct use of D-glucose-1-P which is derived from photosynthesis. The intermediate GDP-sugars in ascorbate biosynthesis are also substrates for cell wall polysaccharides and protein glycosylation. Regulation of ascorbate biosynthesis: Ascorabte biosynthesis is regulated at multiple levels (reviewed in [PMID 18824398]). Jasmonates, which have been shown to increase ascorbate levels in Arabidopsis, were found to induce expression of several genes in the ascorbate biosynthesis pathway, including VTC1, GME (GDP-D-mannose 3",5"-epimerase), and VTC2/VTC5. In addition, VTC2/VTC5, VTC4 (L-galactose-1-P phosphatase), and L-galactono-1,4-lactone dehydrogenase which catalyzes the last step of the L-galactose pathway, were shown regulated by light. The enzyme activity of GME was found under feedback inhibition. Feedback inhibition of VTC2, not at the enzyme activity level, were indicated at the transcriptional level. Experiments with Arabidopsis cell suspension culture indicate that the rate limiting step in ascorbate biosynthesis occurs between D-mannose and L-galactose [PMID 10517845, 16413588]. GME possibly catalyzes the rate limiting step in this pathway [PMID 16413588].

Steps:
1. β-D-fructofuranose 6-phosphate <=> D-mannopyranose 6-phosphate (EC 5.3.1.8; MANNPISOM-RXN)
   enzyme: mannose-6-phosphate isomerase, encoded by Zm00033ab132230, Zm00033ab177090, Zm00033ab355210
2. D-mannopyranose 6-phosphate => α-D-mannose 1-phosphate (EC 5.4.2.8; PHOSMANMUT-RXN)
   enzyme: phosphomannomutase, encoded by Zm00033ab069060, Zm00033ab324730, Zm00033ab327620
3. H+ + α-D-mannose 1-phosphate + GTP => GDP-α-D-mannose + diphosphate (EC 2.7.7.13; 2.7.7.13-RXN)
   enzyme: mannose-1-phosphate guanylyltransferase, encoded by Zm00033ab008140, Zm00033ab012850, Zm00033ab156360, Zm00033ab389110, Zm00033ab423510
4. GDP-α-D-mannose <=> GDP-β-L-galactose (EC 5.1.3.18; RXN-1882)
   enzyme: GDP-mannose 3,5-epimerase, encoded by Zm00033ab050680, Zm00033ab177370
5. GDP-β-L-galactose + phosphate => H+ + GDP + β-L-galactose 1-phosphate (EC 2.7.7.69; RXNQT-4141)
   enzyme: GDP-L-galactose/GDP-D-glucose: hexose 1-phosphate guanylyltransferase, encoded by Zm00033ab152510, Zm00033ab281180
6. β-L-galactose 1-phosphate + H2O => L-galactopyranose + phosphate (EC 3.1.3.93; RXNQT-4142)
   enzyme: L-galactose 1-phosphate phosphatase, encoded by Zm00033ab353460
7. L-galactopyranose + NAD+ => H+ + L-galactono-1,4-lactone + NADH (EC 1.1.1.316; RXN-1884)
   enzyme: L-galactose 1-dehydrogenase, encoded by Zm00033ab432280
8. 2 oxidized c-type cytochrome + L-galactono-1,4-lactone => L-ascorbate + 2 reduced c-type cytochrome + 3 H+ (EC 1.3.2.3; GALACTONOLACTONE-DEHYDROGENASE-RXN)
   enzyme: L-galactonolactone dehydrogenase, encoded by Zm00033ab098050

Genes (18): Zm00033ab132230, Zm00033ab177090, Zm00033ab355210, Zm00033ab069060, Zm00033ab324730, Zm00033ab327620, Zm00033ab008140, Zm00033ab012850, Zm00033ab156360, Zm00033ab389110, Zm00033ab423510, Zm00033ab050680, Zm00033ab177370, Zm00033ab152510, Zm00033ab281180, Zm00033ab353460, Zm00033ab432280, Zm00033ab098050
